Tricarboxylic acid cycle in Legionella drancourtii LLAP12

Class: Carbohydrate metabolism. Proteins placed by automatic annotation (unreviewed entries).

Sub-pathway: isocitrate from oxaloacetate
Step 1 of 2: citrate synthase (unknown stereospecificity) (EC 2.3.3.16); citrate (Si)-synthase (EC 2.3.3.1). Genes: LDG_6846 (G9ENM1)
  oxaloacetate + acetyl-CoA + H2O = citrate + CoA + H(+) [RHEA:16845]
Step 1 of 2: citrate synthase (unknown stereospecificity) (EC 2.3.3.16); citrate (Si)-synthase (EC 2.3.3.1); 2-methylcitrate synthase (EC 2.3.3.5). Genes: LDG_7928 (G9ERL3)
  oxaloacetate + acetyl-CoA + H2O = citrate + CoA + H(+) [RHEA:16845]
  propanoyl-CoA + oxaloacetate + H2O = (2S,3S)-2-methylcitrate + CoA + H(+) [RHEA:23780]
Step 2 of 2: aconitate hydratase (EC 4.2.1.3); 2-methylisocitrate dehydratase (EC 4.2.1.99). Genes: LDG_9011 (G9EUL3)
  citrate = D-threo-isocitrate [RHEA:10336]
  (2S,3R)-3-hydroxybutane-1,2,3-tricarboxylate = 2-methyl-cis-aconitate + H2O [RHEA:17941]

Sub-pathway: succinate from succinyl-CoA (ligase route)
Step 1 of 1: succinate--CoA ligase (ADP-forming) (EC 6.2.1.5); succinate--CoA ligase (GDP-forming) (EC 6.2.1.4). Genes: sucD (LDG_8153, G9ES80), sucC (LDG_8154, G9ES81)
  succinate + ATP + CoA = succinyl-CoA + ADP + phosphate [RHEA:17661]
  GTP + succinate + CoA = succinyl-CoA + GDP + phosphate [RHEA:22120]

Sub-pathway: fumarate from succinate (eukaryal route)
Step 1 of 1: succinate dehydrogenase (EC 1.3.5.1). Genes: LDG_8158 (G9ES85)
  a quinone + succinate = fumarate + a quinol [RHEA:40523]

Sub-pathway: (S)-malate from fumarate
Step 1 of 1: fumarate hydratase (EC 4.2.1.2). Genes: fumC (LDG_5433, G9EJR7)
  (S)-malate = fumarate + H2O [RHEA:12460]

Not placed at a step:
Other members. Genes: LDG_8159 (G9ES86)
